Pathway: Galactose metabolism - Anaeromicropila herbilytica
KEGG pathway ahb00052
Organism: Anaeromicropila herbilytica (Prokaryotes > Bacteria > Clostridia > Anaeromicropila)
Genes are placed on KEGG's reference pathway by orthology. The organism may not use every step.
Class: Metabolism > Carbohydrate metabolism

[Galactose degradation, Leloir pathway, galactose => alpha-D-glucose-1P (module M00632, complete in this genome)]
Step 1: D-Galactose <=> alpha-D-Galactose (R10619, EC 5.1.3.3). Catalysed by aldose 1-epimerase: galM (bsdtb5_12280).
Step 2: alpha-D-Galactose => alpha-D-Galactose 1-phosphate. ATP + alpha-D-Galactose <=> ADP + alpha-D-Galactose 1-phosphate (R01092, EC 2.7.1.6). Catalysed by galactokinase: galK (bsdtb5_16360).
Step 3: alpha-D-Galactose 1-phosphate + UDP-glucose <=> UDP-alpha-D-galactose + D-Glucose 1-phosphate. UDP-glucose + alpha-D-Galactose 1-phosphate <=> D-Glucose 1-phosphate + UDP-alpha-D-galactose (R00955, EC 2.7.7.12). Catalysed by UDPglucose--hexose-1-phosphate uridylyltransferase: galT (bsdtb5_16380).
Step 4: UDP-alpha-D-galactose <=> UDP-glucose. UDP-glucose <=> UDP-alpha-D-galactose (R00291, EC 5.1.3.2). Catalysed by UDP-glucose 4-epimerase: GalE (bsdtb5_16370).

[Further reactions]
  UDP-alpha-D-galactose <=> UDP-alpha-D-galactofuranose (R00505, EC 5.4.99.9). Catalysed by UDP-galactopyranose mutase: bsdtb5_11610.
  D-Tagatose 6-phosphate <=> D-Tagatose 1,6-bisphosphate. D-Tagatose 6-phosphate + ATP <=> D-Tagatose 1,6-bisphosphate + ADP (R03236, EC 2.7.1.11). Catalysed by 6-phosphofructokinase 1: pfkA (bsdtb5_38010); ATP-dependent phosphofructokinase / diphosphate-dependent phosphofructokinase: pfp (bsdtb5_10010), pfkA3 (bsdtb5_42030).
  D-Tagatose 6-phosphate <=> D-Tagatose 1,6-bisphosphate. CTP + D-Tagatose 6-phosphate <=> CDP + D-Tagatose 1,6-bisphosphate (R03237, EC 2.7.1.11). Catalysed by 6-phosphofructokinase 1: pfkA.
  D-Tagatose 6-phosphate <=> D-Tagatose 1,6-bisphosphate. UTP + D-Tagatose 6-phosphate <=> UDP + D-Tagatose 1,6-bisphosphate (R03238, EC 2.7.1.11). Catalysed by 6-phosphofructokinase 1: pfkA.
  D-Tagatose 6-phosphate <=> D-Tagatose 1,6-bisphosphate. ITP + D-Tagatose 6-phosphate <=> IDP + D-Tagatose 1,6-bisphosphate (R03239, EC 2.7.1.11). Catalysed by 6-phosphofructokinase 1: pfkA.
  D-Galactose <=> D-Tagatose (R13545, EC 5.3.1.4). Catalysed by L-arabinose isomerase: araA (bsdtb5_16290).
  Lactose => alpha-D-Glucose + D-Galactose. Lactose + H2O <=> alpha-D-Glucose + D-Galactose (R01678, EC 3.2.1.23). Catalysed by beta-galactosidase: lacZ_1 (bsdtb5_12560), bsdtb5_13890.
  alpha-D-Glucose <=> alpha-D-Glucose 6-phosphate. ATP + alpha-D-Glucose <=> ADP + alpha-D-Glucose 6-phosphate (R01786, EC 2.7.1.2). Catalysed by glucokinase: glcK (bsdtb5_38280).
  Galactan => D-Galactose. Galactan + H2O <=> D-Galactose + Galactan (R01105, EC 3.2.1.23). Catalysed by beta-galactosidase: lacZ_1, bsdtb5_13890; beta-galactosidase: lacZ_2 (bsdtb5_19380).
  alpha-D-Galactosyl-(1->3)-1D-myo-inositol <=> D-Galactose + myo-Inositol. alpha-D-Galactosyl-(1->3)-1D-myo-inositol + H2O <=> myo-Inositol + D-Galactose (R01194, EC 3.2.1.22). Catalysed by alpha-galactosidase: bsdtb5_13910, bsdtb5_14590, bsdtb5_34100, bsdtb5_39680.
  Raffinose => Sucrose. Raffinose + H2O <=> D-Galactose + Sucrose (R01103, EC 3.2.1.22). Catalysed by alpha-galactosidase: bsdtb5_13910, bsdtb5_14590, bsdtb5_34100, bsdtb5_39680.
  Sucrose => D-Glucose + D-Fructose. Sucrose + H2O <=> D-Fructose + D-Glucose (R00801, EC 3.2.1.10, 3.2.1.20). Catalysed by oligo-1,6-glucosidase: malL (bsdtb5_05570); alpha-glucosidase: bsdtb5_40930.
  Melibiose => D-Galactose + D-Glucose. Melibiose + H2O <=> D-Galactose + D-Glucose (R01101, EC 3.2.1.22). Catalysed by alpha-galactosidase: bsdtb5_13910, bsdtb5_14590, bsdtb5_34100, bsdtb5_39680.
  Stachyose => D-Galactose + Raffinose. Stachyose + H2O <=> Raffinose + D-Galactose (R03634, EC 3.2.1.22). Catalysed by alpha-galactosidase: bsdtb5_13910, bsdtb5_14590, bsdtb5_34100, bsdtb5_39680.
  D-Gal alpha 1->6D-Gal alpha 1->6D-Glucose => Melibiose + D-Galactose. D-Gal alpha 1->6D-Gal alpha 1->6D-Glucose + H2O <=> D-Galactose + Melibiose (R05549, EC 3.2.1.22). Catalysed by alpha-galactosidase: bsdtb5_13910, bsdtb5_14590, bsdtb5_34100, bsdtb5_39680.
  D-Glucose 1-phosphate <=> alpha-D-Glucose 6-phosphate (R00959, EC 5.4.2.2). Catalysed by phosphoglucomutase: bsdtb5_00770, pgm (bsdtb5_09160).
  3-beta-D-Galactosyl-sn-glycerol <=> Glycerol + D-Galactose. 3-beta-D-Galactosyl-sn-glycerol + H2O <=> D-Galactose + Glycerol (R01104, EC 3.2.1.22). Catalysed by alpha-galactosidase: bsdtb5_13910, bsdtb5_14590, bsdtb5_34100, bsdtb5_39680.
  Epimelibiose <=> D-Mannose + D-Galactose. Epimelibiose + H2O <=> D-Mannose + D-Galactose (R01329, EC 3.2.1.22). Catalysed by alpha-galactosidase: bsdtb5_13910, bsdtb5_14590, bsdtb5_34100, bsdtb5_39680.
  Melibiitol <=> D-Sorbitol + D-Galactose. Melibiitol + H2O <=> D-Sorbitol + D-Galactose (R02926, EC 3.2.1.22). Catalysed by alpha-galactosidase: bsdtb5_13910, bsdtb5_14590, bsdtb5_34100, bsdtb5_39680.

[Modules complete in this genome]
  Galactose degradation, Leloir pathway, galactose => alpha-D-glucose-1P (M00632)
  UDP-Gal biosynthesis, Gal => UDP-Gal (M00554)
  UDP-Galf biosynthesis, UDP-Glc => UDP-Galf (M01004)
